L-leucine biosynthesis in Rhizobium favelukesii

Class: Amino-acid biosynthesis. Proteins placed by automatic annotation (unreviewed entries).

Sub-pathway: L-leucine from 3-methyl-2-oxobutanoate
Step 1 of 4: 2-isopropylmalate synthase (EC 2.3.3.13). Genes: leuA (LPU83_2967, W6RIH3)
  3-methyl-2-oxobutanoate + acetyl-CoA + H2O = (2S)-2-isopropylmalate + CoA + H(+) [RHEA:21524]
Step 2 of 4: 3-isopropylmalate dehydratase (EC 4.2.1.33). Genes: leuD (LPU83_4107, W6REN1), leuC (LPU83_3995, W6RZC9)
  (2R,3S)-3-isopropylmalate = (2S)-2-isopropylmalate [RHEA:32287]
Step 3 of 4: 3-isopropylmalate dehydrogenase (EC 1.1.1.85). Genes: leuB (LPU83_4105, W6RH86)
  (2R,3S)-3-isopropylmalate + NAD(+) = 4-methyl-2-oxopentanoate + CO2 + NADH [RHEA:32271]
Step 4 of 4: branched-chain-amino-acid transaminase (EC 2.6.1.42). Genes: ilvE (LPU83_2905, W6RWB1)
  L-leucine + 2-oxoglutarate = 4-methyl-2-oxopentanoate + L-glutamate [RHEA:18321]
  L-valine + 2-oxoglutarate = 3-methyl-2-oxobutanoate + L-glutamate [RHEA:24813]
  L-isoleucine + 2-oxoglutarate = (S)-3-methyl-2-oxopentanoate + L-glutamate [RHEA:24801]
